Propanoate metabolism in Saccharothrix syringae NRRL B 16468
Subsystem of EMBL GEMs Saccharothrix syringae NRRL B 16468, a genome-scale metabolic model of Saccharothrix syringae NRRL B 16468. It holds 3 reactions and 10 genes.
The model file names no subsystems; reactions are grouped by the subsystem or pathway that their identifiers have in BiGG, VMH, KEGG or MetaCyc, so a group may be only a fragment of its pathway.

1. Acetyl-CoA synthase (propionate), EC 6.2.1.17
   ATP + CoA + Propionate (n-C3:0) -> AMP + Propanoyl-CoA + Diphosphate  (cytosol)
   Genes: WP_033433480.1 or WP_033433877.1

2. Propionyl-CoA carboxylase, EC 6.4.1.3
   ATP + Bicarbonate + Propanoyl-CoA -> ADP + H+ + (S)-Methylmalonyl-CoA + Phosphate  (cytosol)
   Genes: WP_051764792.1 or (WP_033427507.1 and WP_033434769.1) or (WP_033429068.1 and WP_033434459.1) or (WP_033434459.1 and WP_033434517.1) or (WP_033434517.1 and WP_033434755.1)

3. (S)-Methylmalonate semialdehyde:NAD+ oxidoreductase (CoA-propanoylating), EC 1.2.1.27
   CoA + NAD+ + (S)-Methylmalonate semialdehyde -> CO2 + NADH + Propanoyl-CoA  (cytosol)
   Genes: WP_033431883.1

Genes: WP_033433480.1, WP_033433877.1, WP_033431883.1, WP_051764792.1, WP_033427507.1, WP_033434769.1, WP_033429068.1, WP_033434459.1, WP_033434517.1, WP_033434755.1